A KEGG organism pathway
Organism: Rhinopithecus roxellana (golden snub-nosed monkey) (Eukaryotes > Animals > Mammals > Primates)
Derived from the reference map by orthology, which does not show that the pathway is active here.

## Reaction sequence 1
Step 1: L-Glutamate => gamma-L-Glutamyl-L-cysteine. ATP + L-Glutamate + L-Cysteine <=> ADP + Orthophosphate + gamma-L-Glutamyl-L-cysteine (R00894, EC 6.3.2.2). Catalysed by glutamate---cysteine ligase catalytic subunit: GCLC (104662843); glutamate---cysteine ligase regulatory subunit: GCLM (104679521).
Step 2: gamma-L-Glutamyl-L-cysteine => Glutathione. ATP + gamma-L-Glutamyl-L-cysteine + Glycine <=> ADP + Orthophosphate + Glutathione (R00497, EC 6.3.2.3). Catalysed by glutathione synthase: GSS (104680518).

## Further reactions
* gamma-L-Glutamyl-L-cysteine => L-Cysteine + 5-Oxoproline. gamma-L-Glutamyl-L-cysteine <=> 5-Oxoproline + L-Cysteine (R02743, EC 4.3.2.9). Catalysed by gamma-glutamylcyclotransferase: GGCT (104668447).
* 5-Oxoproline => L-Glutamate. ATP + 5-Oxoproline + 2 H2O <=> ADP + Orthophosphate + L-Glutamate (R00251, EC 3.5.2.9). Catalysed by 5-oxoprolinase (ATP-hydrolysing): OPLAH (104671708).
* NADPH + Glutathione disulfide => NADP+ + Glutathione. 2 Glutathione + NADP+ <=> Glutathione disulfide + NADPH + H+ (R00115, EC 1.8.1.7). Catalysed by glutathione reductase (NADPH): GSR (104668225).
* Glutathione => Glutathione disulfide. Hydrogen peroxide + 2 Glutathione <=> Glutathione disulfide + 2 H2O (R00274, EC 1.11.1.9). Catalysed by glutathione peroxidase: GPX1 (104667379), GPX7 (104669200), GPX3 (104670427), GPX6 (104673268), GPX5 (104673269), GPX2 (104678431), GPX8 (104680491).
* Glutathione => Cys-Gly + L-Glutamate. Glutathione + H2O <=> Cys-Gly + L-Glutamate (R00494, EC 3.4.19.13). Catalysed by gamma-glutamyltranspeptidase / glutathione hydrolase: GGT6 (104677216), GGT7 (104680515); gamma-glutamyltranspeptidase / glutathione hydrolase / leukotriene-C4 hydrolase: 104671265, GGT1 (104672519), GGT5 (104672556), 104673929, 104679570.
* Cys-Gly => Glycine + L-Cysteine. Cys-Gly + H2O <=> L-Cysteine + Glycine (R00899, EC 3.4.11.1, 3.4.11.2). Catalysed by aminopeptidase N: ANPEP (104674342); cytosol aminopeptidase: LAP3 (104676816).
* Glutathione + L-Amino acid => (5-L-Glutamyl)-L-amino acid + Cys-Gly. Glutathione + L-Amino acid <=> Cys-Gly + (5-L-Glutamyl)-L-amino acid (R01262, EC 2.3.2.2). Catalysed by gamma-glutamyltranspeptidase / glutathione hydrolase: GGT6, GGT7; gamma-glutamyltranspeptidase / glutathione hydrolase / leukotriene-C4 hydrolase: 104671265, GGT1, GGT5, 104673929, 104679570.
* (5-L-Glutamyl)-L-amino acid <=> 5-Oxoproline + L-Amino acid (R03749, EC 4.3.2.9). Catalysed by gamma-glutamylcyclotransferase: GGCT.
* Glutathione => Glutathione disulfide. Insulin + 2 Glutathione <=> Reduced insulin + Glutathione disulfide (R02824, EC 1.8.4.2). Catalysed by protein-disulfide reductase (glutathione): TXNDC12 (104667843).
* Glutathione => Glutathione disulfide. Lipid hydroperoxide + 2 Glutathione <=> Lipid + Glutathione disulfide + 2 H2O (R03167, EC 1.11.1.12). Catalysed by phospholipid-hydroperoxide glutathione peroxidase: GPX4 (104671424).
* RX + Glutathione => R-S-Glutathione. RX + Glutathione <=> Halide + R-S-Glutathione (R03522, EC 2.5.1.18). Catalysed by glutathione S-transferase: MGST2 (104654333), GSTM4 (104656035), 104656061, 104656071, GSTO1 (104656552), GSTO2 (104656553), 104662429, GSTA4 (104662936), 104662944, 104662954, 104662965, 104667407, 104667408, 104667412, 104667423, 104668124, MGST3 (104670178), MGST1 (104672059), 104675852, GSTM5 (104678116), GSTM3 (104680320); prostaglandin-H2 D-isomerase / glutathione transferase: HPGDS (104679857); glutathione S-transferase kappa 1: GSTK1 (104674917); glutathione S-transferase P: GSTP1 (104664729), 104680184, 104682897; glutathione transferase: LANCL1 (104655496).
* R-S-Glutathione => R-S-Cysteinylglycine + L-Glutamate. R-S-Glutathione + H2O <=> R-S-Cysteinylglycine + L-Glutamate (R03916, EC 2.3.2.2). Catalysed by gamma-glutamyltranspeptidase / glutathione hydrolase: GGT6, GGT7; gamma-glutamyltranspeptidase / glutathione hydrolase / leukotriene-C4 hydrolase: 104671265, GGT1, GGT5, 104673929, 104679570.
* R-S-Cysteinylglycine => S-Substituted L-cysteine + Glycine. R-S-Cysteinylglycine + H2O <=> S-Substituted L-cysteine + Glycine (R04951, EC 3.4.11.1, 3.4.11.2). Catalysed by aminopeptidase N: ANPEP; cytosol aminopeptidase: LAP3.
* S-Substituted L-cysteine + Acetyl-CoA => S-Substituted N-acetyl-L-cysteine. Acetyl-CoA + S-Substituted L-cysteine <=> CoA + S-Substituted N-acetyl-L-cysteine (R04950, EC 2.3.1.80). Catalysed by N-acetyltransferase 8: NAT8 (104661367).
* Glutathione => Glutathione disulfide. Protein dithiol + Glutathione disulfide <=> Protein disulfide + 2 Glutathione (R03915, EC 1.8.4.2). Catalysed by protein-disulfide reductase (glutathione): TXNDC12.
* Glutathione <=> Cys-Gly + 5-Oxoproline (R11861, EC 4.3.2.7). Catalysed by glutathione-specific gamma-glutamylcyclotransferase: CHAC1 (104666893), CHAC2 (104674544).
* Glutathione => Glutathione disulfide. 2 Glutathione + ROOH <=> Glutathione disulfide + H2O + ROH (R12578, EC 1.11.1.27). Catalysed by peroxiredoxin 6: PRDX6 (104665513).
* Spermidine => Spermine. S-Adenosylmethioninamine + Spermidine <=> 5'-Methylthioadenosine + Spermine (R02869, EC 2.5.1.22). Catalysed by spermine synthase: SMS (104676688).
* Tryparedoxin => Tryparedoxin disulfide. 2'-Deoxyribonucleoside diphosphate + Tryparedoxin disulfide + H2O <=> Ribonucleoside diphosphate + Tryparedoxin (R08363, EC 1.17.4.1). Catalysed by ribonucleoside-diphosphate reductase subunit M1: RRM1 (104665174); ribonucleoside-diphosphate reductase subunit M2: RRM2B (104655148), RRM2 (104675204).
* Trypanothione => Trypanothione disulfide. 2'-Deoxyribonucleoside diphosphate + Trypanothione disulfide + H2O <=> Ribonucleoside diphosphate + Trypanothione (R08364, EC 1.17.4.1). Catalysed by ribonucleoside-diphosphate reductase subunit M1: RRM1; ribonucleoside-diphosphate reductase subunit M2: RRM2B, RRM2.
* NADP+ => NADPH. Isocitrate + NADP+ <=> 2-Oxoglutarate + CO2 + NADPH + H+ (R00267, EC 1.1.1.42). Catalysed by isocitrate dehydrogenase: IDH1 (104672972), IDH2 (104674338).
* NADP+ => NADPH. 6-Phospho-D-gluconate + NADP+ <=> D-Ribulose 5-phosphate + CO2 + NADPH + H+ (R01528, EC 1.1.1.44). Catalysed by 6-phosphogluconate dehydrogenase: PGD (104663043).
* NADP+ => NADPH. beta-D-Glucose 6-phosphate + NADP+ <=> D-Glucono-1,5-lactone 6-phosphate + NADPH + H+ (R02736, EC 1.1.1.363, 1.1.1.49). Catalysed by glucose-6-phosphate 1-dehydrogenase: G6PD (104667047).
* L-Ornithine => Putrescine. L-Ornithine <=> Putrescine + CO2 (R00670, EC 4.1.1.17). Catalysed by ornithine decarboxylase: 104654989, ODC1 (104675201).
* Putrescine => Spermidine. S-Adenosylmethioninamine + Putrescine <=> 5'-Methylthioadenosine + Spermidine (R01920, EC 2.5.1.16). Catalysed by spermidine synthase: SRM (104654371), 104665002.
* Cadaverine => Aminopropylcadaverine. S-Adenosylmethioninamine + Cadaverine <=> 5'-Methylthioadenosine + Aminopropylcadaverine (R08359, EC 2.5.1.16). Catalysed by spermidine synthase: SRM, 104665002.

The pathway described above: Glutathione metabolism - Rhinopithecus roxellana (golden snub-nosed monkey)
KEGG pathway rro00480
Class: Metabolism > Metabolism of other amino acids

## Modules complete in this genome
* Glutathione biosynthesis, glutamate => glutathione (M00118)
